Pentose phosphate pathway in Sandaracinomonas limnophila

Class: Carbohydrate degradation. Proteins placed by automatic annotation (unreviewed entries).

Sub-pathway: D-glyceraldehyde 3-phosphate and beta-D-fructose 6-phosphate from D-ribose 5-phosphate and D-xylulose 5-phosphate (non-oxidative stage)
Step 2 of 3: transaldolase (EC 2.2.1.2). Genes: fsa (EOJ36_06390, A0A437PQW6)
  D-sedoheptulose 7-phosphate + D-glyceraldehyde 3-phosphate = D-erythrose 4-phosphate + beta-D-fructose 6-phosphate [RHEA:17053]
